EMBL GEMs Nocardia miyunensis NBRC 108239: Xylan Metabolism
Organism: Nocardia miyunensis NBRC 108239
4 reactions and 1 gene.
The model file names no subsystems; reactions are grouped by the subsystem or pathway that their identifiers have in BiGG, VMH, KEGG or MetaCyc, so a group may be only a fragment of its pathway.

1. Alpha-glucuronidase, de-branching xylan (GLCURS1)
   H2O + Xylan (4 backbone units, 1 glcur side chain) ⇌ D-Glucuronate + Xylotetraose  (cytosol)

2. Exo-xylosidase (XYLOS1)
   3 H2O + Xylotetraose ⇌ 4 D-Xylose  (cytosol)
   Genes: WP_067673157.1

3. Exo-xylosidase (XYLOS2)
   2 H2O + Xylotriose ⇌ 3 D-Xylose  (cytosol)
   Genes: WP_067673157.1

4. Exo-xylosidase (XYLOS3)
   H2O + Xylobiose ⇌ 2 D-Xylose  (cytosol)
   Genes: WP_067673157.1